L-arginine degradation via AST pathway in Paraburkholderia silviterrae

Class: Amino-acid degradation. Proteins placed by automatic annotation (unreviewed entries).

Sub-pathway: L-glutamate and succinate from L-arginine
Step 2 of 5: N-succinylarginine dihydrolase (EC 3.5.3.23). Genes: astB (EYW47_04965, A0A4R5MDN4)
  N(2)-succinyl-L-arginine + 2 H2O + 2 H(+) = N(2)-succinyl-L-ornithine + 2 NH4(+) + CO2 [RHEA:19533]
Step 4 of 5: succinylglutamate-semialdehyde dehydrogenase (EC 1.2.1.71). Genes: astD (EYW47_04960, A0A4V2ZZG3)
  N-succinyl-L-glutamate 5-semialdehyde + NAD(+) + H2O = N-succinyl-L-glutamate + NADH + 2 H(+) [RHEA:10812]
Step 5 of 5: succinylglutamate desuccinylase (EC 3.5.1.96). Genes: astE (EYW47_04970, A0A4R5MEK0)
  N-succinyl-L-glutamate + H2O = L-glutamate + succinate [RHEA:15169]
